CDP-diacylglycerol biosynthesis in Sanguibacteroides justesenii

Class: Phospholipid metabolism. Proteins placed by automatic annotation (unreviewed entries).

Sub-pathway: CDP-diacylglycerol from sn-glycerol 3-phosphate
Step 3 of 3: phosphatidate cytidylyltransferase (EC 2.7.7.41). Genes: BA92_12370 (A0A0C3MCK7)
  a 1,2-diacyl-sn-glycero-3-phosphate + CTP + H(+) = a CDP-1,2-diacyl-sn-glycerol + diphosphate [RHEA:16229]
